Protein lipoylation via endogenous pathway in Aspergillus arachidicola

Class: Protein modification. Proteins placed by automatic annotation (unreviewed entries).

Sub-pathway: protein N(6)-(lipoyl)lysine from octanoyl-[acyl-carrier-protein]
Step 1 of 2: lipoyl(octanoyl) transferase (EC 2.3.1.181). Genes: AARAC_003507 (A0A2G7GAL4)
  octanoyl-[ACP] + L-lysyl-[protein] = N(6)-octanoyl-L-lysyl-[protein] + holo-[ACP] + H(+) [RHEA:17665]
Step 2 of 2: lipoyl synthase (EC 2.8.1.8). Genes: AARAC_003521 (A0A2G7GAQ8)
  [[Fe-S] cluster scaffold protein carrying a second [4Fe-4S](2+) cluster] + N(6)-octanoyl-L-lysyl-[protein] + 2 oxidized [2Fe-2S]-[ferredoxin] + 2 S-adenosyl-L-methionine + 4 H(+) = [[Fe-S] cluster scaffold protein] + N(6)-[(R)-dihydrolipoyl]-L-lysyl-[protein] + 4 Fe(3+) + 2 hydrogen sulfide + 2 5'-deoxyadenosine + 2 L-methionine + 2 reduced [2Fe-2S]-[ferredoxin] [RHEA:16585]
